Pathway: Mycolic acid biosynthesis - Serratia marcescens WW4
KEGG pathway smw00074
Organism: Serratia marcescens WW4 (Prokaryotes > Bacteria > Enterobacteria > Serratia)
The steps and any description are KEGG's general ones. This genome's genes are matched to them by orthology.
Class: Metabolism > Lipid metabolism

Mycolic acids are alpha-alkyl, beta-hydroxy long-chain fatty acids, which are essential components of the cell walls of mycobacteria and related bacteria such as Nocardia and Rhodococcus. The structures of mycolic acids are composed of a meromycolic chain and an alpha-branch. Functional groups and carbon chain lengths vary depending on the genus, species and strain levels of bacteria. Corynebacteria also synthesize mycolic acids, called corynomycolic acids, which are shorter and less modified than mycobacterial mycolic acids. In mycobacteria, the biosynthetic pathway starts with de novo synthesis and elongation of fatty acids by FAS I and FAS II, respectively. FAS II products undergo further elongation, desaturation and modification to produce meromycolic acids, while carboxylation of very-long-chain acyl-CoA further elongated by FAS I yields carboxyacyl-CoA (alpha-branch). Mycolic beta-ketoester formed by condensation of the activated meromycolic chain and the carboxylated acyl chain, upon reduction, leads to the mature mycolate, TMM (trehalose monomycolate). Mycolyltransferase (Ag85) then catalyzes the transfer of a mycolate from TMM to the cell wall arabinogalactan and to other TMMs to form mAGP and TDM (trehalose dimycolate), respectively.

Reactions
Malonyl-CoA + Acyl-carrier protein => Malonyl-[acyl-carrier protein]. Malonyl-CoA + Acyl-carrier protein <=> CoA + Malonyl-[acyl-carrier protein] (R01626, EC 2.3.1.39). Catalysed by [acyl-carrier-protein] S-malonyltransferase: fabD (SMWW4_v1c18640).
Apo-[acyl-carrier protein] => Acyl-carrier protein. CoA + Apo-[acyl-carrier protein] <=> Adenosine 3',5'-bisphosphate + Acyl-carrier protein (R01625, EC 2.7.8.7). Catalysed by holo-[acyl-carrier protein] synthase: acpS (SMWW4_v1c37660); enterobactin synthetase component D / holo-[acyl-carrier protein] synthase: entD (SMWW4_v1c32090).

Other genes on the map
/: holo-[acyl-carrier protein] synthase [EC:6.3.2.14 2.7.8.7]
acpP (SMWW4_v1c18660): acyl carrier protein (ACP) [K02078]
SMWW4_v1c32750: acyl carrier protein [K02078]
